Pyrimidine salvage in Xanthomonas oryzae pv. oryzae PXO99A

Genome GCF_000019585.2 (Gammaproteobacteria); 6 of 11 orthologous groups present.

- SsnA, Cytosine deaminase (COG0402; EC 3.5.4.1): PXO_RS07675 (WP_027703449.1, 411 aa), PXO_RS09200 (WP_041182648.1, 445 aa), PXO_RS10085 (WP_012444821.1, 456 aa)
- Upp, Uracil phosphoribosyltransferase (COG0035; EC 2.4.2.9): PXO_RS09605 (WP_011259142.1, 210 aa)
- NrdB, Ribonucleotide reductase beta subunit (COG0208; EC 1.17.4.1): PXO_RS22405 (WP_012446275.1, 347 aa)
- NrdA, Ribonucleotide reductase alpha subunit (COG0209; EC 1.17.4.1): PXO_RS22410 (WP_012446276.1, 832 aa)
- Tdk, Thymidine kinase (COG1435; EC 2.7.1.21): PXO_RS01070 (WP_011257210.1, 209 aa)
- URH1, Pyrimidine-specific ribonucleoside hydrolase (COG1957; EC 3.2.2.8): PXO_RS01415 (WP_027703652.1, 464 aa), PXO_RS19190 (WP_012445867.1, 312 aa), PXO_RS20610 (WP_027703871.1, 332 aa)
Not found in this genome: Cdd (COG0295), PyrR (COG2065), Udk (COG0572), DeoA (COG0213), Udp (COG2820)
